adeninyl adenosylcobamide biosynthesis from adenosylcobinamide-GDP in Roseitalea porphyridii
Subsystem of Roseitalea-porphyridii (paromita98/RECONSTRUCTION-OF-GENOME-SCALE-METABOLIC-MODEL), a genome-scale metabolic model of Roseitalea porphyridii. It holds 6 reactions.

1. Nicotinate-nucleotide:dimethylbenzimidazole phospho-D-ribosyltransferase (rxn02897_c0), EC 2.4.2.21
   Nicotinate ribonucleotide + Dimethylbenzimidazole <=> H+ + Niacin + alpha-Ribazole 5'-phosphate  (cytosol)

2. alpha-ribazole 5-phosphate phosphatase (rxn03150_c0), EC 3.1.3.73
   H2O + alpha-Ribazole 5'-phosphate => Phosphate + alpha-Ribazole  (cytosol)

3. Adenosylcobalamin 5'-phosphate synthase (rxn03538_c0), EC 2.7.8.26
   alpha-Ribazole + Adenosylcobinamide-GDP <=> H+ + GMP + Calomide  (cytosol)

4. Nicotinate-nucleotide 5-hydroxybenzimidazole phosphoribosyltransferase (rxn10582_c0), EC 2.4.2.21
   Nicotinate ribonucleotide + 5-hydroxybenzimidazole => H+ + Niacin + N1-(5-Phospho-alpha-D-ribosyl)-5-hydroxybenzimidazole  (cytosol)

5. adenosylcobinamide-GDP ribazoletransferase (rxn46006_c0), EC 2.7.8.26
   Adenosylcobinamide-GDP + N1-(5-Phospho-alpha-D-ribosyl)-5-hydroxybenzimidazole => H+ + GMP + Coalpha-[alpha-(5-hydroxybenzimidazolyl)]-Cobeta-adenosylcobamide 5'-phosphate  (cytosol)

6. adenosylcobalamin/?-ribazole phosphatase (rxn48494_c0), EC 3.1.3.73
   H2O + Coalpha-[alpha-(5-hydroxybenzimidazolyl)]-Cobeta-adenosylcobamide 5'-phosphate => Phosphate + Coalpha-[alpha-(5-hydroxybenzimidazolyl)]-Cobeta-adenosylcobamide  (cytosol)